Metabolism of xenobiotics by cytochrome P450 - Ostrinia furnacalis (Asian corn borer)
KEGG pathway ofu00980
Organism: Ostrinia furnacalis (Asian corn borer) (Eukaryotes > Animals > Insects > Lepidoptera)
The steps and any description are KEGG's general ones. This genome's genes are matched to them by orthology.
Class: Metabolism > Xenobiotics biodegradation and metabolism

## Reactions
* (1R,2S)-Naphthalene 1,2-oxide => (1R)-Hydroxy-(2R)-glutathionyl-1,2-dihydronaphthalene. (1R,2S)-Naphthalene 1,2-oxide + Glutathione <=> (1R)-Hydroxy-(2R)-glutathionyl-1,2-dihydronaphthalene (R07002, EC 2.5.1.18). Catalysed by glutathione S-transferase: 114351143, 114351144, 114352693, 114352694, 114352930, gfzf (114353950), GSTe6 (114354139), 114354591, GSTt1 (114357527), GSTo2 (114358125), GSTd2 (114359747), GSTd3 (114359748), 114360772, 114360773, GSTd1 (114360811), 114362834, GSTe2 (114363146), GSTo3 (114363188), 114366528; prostaglandin-H2 D-isomerase / glutathione transferase: GSTs1 (114355002), 114365341.
* 1,2-Dihydronaphthalene-1,2-diol => Naphthalene-1,2-diol. 1,2-Dihydronaphthalene-1,2-diol + NADP+ <=> Naphthalene-1,2-diol + NADPH + H+ (R07015, EC 1.3.1.20). Catalysed by dihydrodiol dehydrogenase / D-xylose 1-dehydrogenase (NADP): 114351674, 114351913, 114357580.
* (1S,2R)-Naphthalene 1,2-oxide => (1R)-Glutathionyl-(2R)-hydroxy-1,2-dihydronaphthalene. (1S,2R)-Naphthalene 1,2-oxide + Glutathione <=> (1R)-Glutathionyl-(2R)-hydroxy-1,2-dihydronaphthalene (R07003, EC 2.5.1.18). Catalysed by glutathione S-transferase: 114351143, 114351144, 114352693, 114352694, 114352930, gfzf, GSTe6, 114354591, GSTt1, GSTo2, GSTd2, GSTd3, 114360772, 114360773, GSTd1, 114362834, GSTe2, GSTo3, 114366528; prostaglandin-H2 D-isomerase / glutathione transferase: GSTs1, 114365341.
* (1S,2R)-Naphthalene 1,2-oxide => (1S)-Hydroxy-(2S)-glutathionyl-1,2-dihydronaphthalene. (1S,2R)-Naphthalene 1,2-oxide + Glutathione <=> (1S)-Hydroxy-(2S)-glutathionyl-1,2-dihydronaphthalene (R07004, EC 2.5.1.18). Catalysed by glutathione S-transferase: 114351143, 114351144, 114352693, 114352694, 114352930, gfzf, GSTe6, 114354591, GSTt1, GSTo2, GSTd2, GSTd3, 114360772, 114360773, GSTd1, 114362834, GSTe2, GSTo3, 114366528; prostaglandin-H2 D-isomerase / glutathione transferase: GSTs1, 114365341.
* 1-Nitronaphthalene-7,8-oxide => 1-Nitro-7-hydroxy-8-glutathionyl-7,8-dihydronaphthalene. 1-Nitronaphthalene-7,8-oxide + Glutathione <=> 1-Nitro-7-hydroxy-8-glutathionyl-7,8-dihydronaphthalene (R07023, EC 2.5.1.18). Catalysed by glutathione S-transferase: 114351143, 114351144, 114352693, 114352694, 114352930, gfzf, GSTe6, 114354591, GSTt1, GSTo2, GSTd2, GSTd3, 114360772, 114360773, GSTd1, 114362834, GSTe2, GSTo3, 114366528; prostaglandin-H2 D-isomerase / glutathione transferase: GSTs1, 114365341.
* 1-Nitronaphthalene-7,8-oxide => 1-Nitro-7-glutathionyl-8-hydroxy-7,8-dihydronaphthalene. 1-Nitronaphthalene-7,8-oxide + Glutathione <=> 1-Nitro-7-glutathionyl-8-hydroxy-7,8-dihydronaphthalene (R07024, EC 2.5.1.18). Catalysed by glutathione S-transferase: 114351143, 114351144, 114352693, 114352694, 114352930, gfzf, GSTe6, 114354591, GSTt1, GSTo2, GSTd2, GSTd3, 114360772, 114360773, GSTd1, 114362834, GSTe2, GSTo3, 114366528; prostaglandin-H2 D-isomerase / glutathione transferase: GSTs1, 114365341.
* 1-Nitronaphthalene-5,6-oxide => 1-Nitro-5-hydroxy-6-glutathionyl-5,6-dihydronaphthalene. 1-Nitronaphthalene-5,6-oxide + Glutathione <=> 1-Nitro-5-hydroxy-6-glutathionyl-5,6-dihydronaphthalene (R07025, EC 2.5.1.18). Catalysed by glutathione S-transferase: 114351143, 114351144, 114352693, 114352694, 114352930, gfzf, GSTe6, 114354591, GSTt1, GSTo2, GSTd2, GSTd3, 114360772, 114360773, GSTd1, 114362834, GSTe2, GSTo3, 114366528; prostaglandin-H2 D-isomerase / glutathione transferase: GSTs1, 114365341.
* 1-Nitronaphthalene-5,6-oxide => 1-Nitro-5-glutathionyl-6-hydroxy-5,6-dihydronaphthalene. 1-Nitronaphthalene-5,6-oxide + Glutathione <=> 1-Nitro-5-glutathionyl-6-hydroxy-5,6-dihydronaphthalene (R07026, EC 2.5.1.18). Catalysed by glutathione S-transferase: 114351143, 114351144, 114352693, 114352694, 114352930, gfzf, GSTe6, 114354591, GSTt1, GSTo2, GSTd2, GSTd3, 114360772, 114360773, GSTd1, 114362834, GSTe2, GSTo3, 114366528; prostaglandin-H2 D-isomerase / glutathione transferase: GSTs1, 114365341.
* Bromobenzene-3,4-oxide => 3,4-Dihydro-3-hydroxy-4-S-glutathionyl bromobenzene. Bromobenzene-3,4-oxide + Glutathione <=> 3,4-Dihydro-3-hydroxy-4-S-glutathionyl bromobenzene (R07069, EC 2.5.1.18). Catalysed by glutathione S-transferase: 114351143, 114351144, 114352693, 114352694, 114352930, gfzf, GSTe6, 114354591, GSTt1, GSTo2, GSTd2, GSTd3, 114360772, 114360773, GSTd1, 114362834, GSTe2, GSTo3, 114366528; prostaglandin-H2 D-isomerase / glutathione transferase: GSTs1, 114365341.
* Bromobenzene-2,3-oxide => 2,3-Dihydro-2-S-glutathionyl-3-hydroxy bromobenzene. Bromobenzene-2,3-oxide + Glutathione <=> 2,3-Dihydro-2-S-glutathionyl-3-hydroxy bromobenzene (R07070, EC 2.5.1.18). Catalysed by glutathione S-transferase: 114351143, 114351144, 114352693, 114352694, 114352930, gfzf, GSTe6, 114354591, GSTt1, GSTo2, GSTd2, GSTd3, 114360772, 114360773, GSTd1, 114362834, GSTe2, GSTo3, 114366528; prostaglandin-H2 D-isomerase / glutathione transferase: GSTs1, 114365341.
* Benzo[a]pyrene-7,8-dihydrodiol => 7,8-Dihydro-7-hydroxy-8-S-glutathionyl-benzo[a]pyrene. Benzo[a]pyrene-7,8-dihydrodiol + Glutathione <=> 7,8-Dihydro-7-hydroxy-8-S-glutathionyl-benzo[a]pyrene + H2O (R07084, EC 2.5.1.18). Catalysed by glutathione S-transferase: 114351143, 114351144, 114352693, 114352694, 114352930, gfzf, GSTe6, 114354591, GSTt1, GSTo2, GSTd2, GSTd3, 114360772, 114360773, GSTd1, 114362834, GSTe2, GSTo3, 114366528; prostaglandin-H2 D-isomerase / glutathione transferase: GSTs1, 114365341.
* Benzo[a]pyrene-4,5-oxide => 4,5-Dihydro-4-hydroxy-5-S-glutathionyl-benzo[a]pyrene. Benzo[a]pyrene-4,5-oxide + Glutathione <=> 4,5-Dihydro-4-hydroxy-5-S-glutathionyl-benzo[a]pyrene (R07083, EC 2.5.1.18). Catalysed by glutathione S-transferase: 114351143, 114351144, 114352693, 114352694, 114352930, gfzf, GSTe6, 114354591, GSTt1, GSTo2, GSTd2, GSTd3, 114360772, 114360773, GSTd1, 114362834, GSTe2, GSTo3, 114366528; prostaglandin-H2 D-isomerase / glutathione transferase: GSTs1, 114365341.
* 2,2-Dichloroacetaldehyde => S-(2,2-Dichloro-1-hydroxy)ethyl glutathione. 2,2-Dichloroacetaldehyde + Glutathione <=> S-(2,2-Dichloro-1-hydroxy)ethyl glutathione (R07091, EC 2.5.1.18). Catalysed by glutathione S-transferase: 114351143, 114351144, 114352693, 114352694, 114352930, gfzf, GSTe6, 114354591, GSTt1, GSTo2, GSTd2, GSTd3, 114360772, 114360773, GSTd1, 114362834, GSTe2, GSTo3, 114366528; prostaglandin-H2 D-isomerase / glutathione transferase: GSTs1, 114365341.
* 1,1-Dichloroethylene epoxide => 2-(S-Glutathionyl)acetyl chloride. 1,1-Dichloroethylene epoxide + Glutathione <=> 2-(S-Glutathionyl)acetyl chloride + Hydrochloric acid (R07092, EC 2.5.1.18). Catalysed by glutathione S-transferase: 114351143, 114351144, 114352693, 114352694, 114352930, gfzf, GSTe6, 114354591, GSTt1, GSTo2, GSTd2, GSTd3, 114360772, 114360773, GSTd1, 114362834, GSTe2, GSTo3, 114366528; prostaglandin-H2 D-isomerase / glutathione transferase: GSTs1, 114365341.
* 2-(S-Glutathionyl)acetyl chloride => 2-(S-Glutathionyl)acetyl glutathione. 2-(S-Glutathionyl)acetyl chloride + Glutathione <=> 2-(S-Glutathionyl)acetyl glutathione + Hydrochloric acid (R07094, EC 2.5.1.18). Catalysed by glutathione S-transferase: 114351143, 114351144, 114352693, 114352694, 114352930, gfzf, GSTe6, 114354591, GSTt1, GSTo2, GSTd2, GSTd3, 114360772, 114360773, GSTd1, 114362834, GSTe2, GSTo3, 114366528; prostaglandin-H2 D-isomerase / glutathione transferase: GSTs1, 114365341.
* Chloroacetyl chloride => S-(2-Chloroacetyl)glutathione. Chloroacetyl chloride + Glutathione <=> S-(2-Chloroacetyl)glutathione + Hydrochloric acid (R07093, EC 2.5.1.18). Catalysed by glutathione S-transferase: 114351143, 114351144, 114352693, 114352694, 114352930, gfzf, GSTe6, 114354591, GSTt1, GSTo2, GSTd2, GSTd3, 114360772, 114360773, GSTd1, 114362834, GSTe2, GSTo3, 114366528; prostaglandin-H2 D-isomerase / glutathione transferase: GSTs1, 114365341.
* Chloral hydrate => Trichloroacetate. Chloral hydrate + NAD+ <=> Trichloroacetate + NADH + H+ (R07104, EC 1.2.1.5). Catalysed by aldehyde dehydrogenase (NAD(P)+): 114350996.
* Chloral hydrate => Trichloroethanol. Chloral hydrate + NADH + H+ <=> Trichloroethanol + NAD+ + H2O (R07105, EC 1.1.1.1). Catalysed by S-(hydroxymethyl)glutathione dehydrogenase / alcohol dehydrogenase: Fdh (114363630).
* Trichloroethanol <=> Trichloroethanol glucuronide. Trichloroethanol + UDP-glucuronate <=> Trichloroethanol glucuronide + UDP (R07106, EC 2.4.1.17). Catalysed by glucuronosyltransferase: UGT42A1 (114350056), UGT44A1 (114350074), 114350091, UGT46A2 (114350341), 114352631, 114352649, 114353020, Ugt2 (114356398), 114357080, 114357096, 114357098, 114357099, 114357101, 114357102, 114357736, 114357739, 114357741, 114358082, 114358169, 114358489, 114358977, 114360715, 114360717, 114363589, 114364052, 114365421, 114365422, 114365436, UGT47A1 (114365860), 114366667, 114366669.
* Trichloroethene => S-(1,2-Dichlorovinyl)glutathione. Trichloroethene + Glutathione <=> S-(1,2-Dichlorovinyl)glutathione + Hydrochloric acid (R07100, EC 2.5.1.18). Catalysed by glutathione S-transferase: 114351143, 114351144, 114352693, 114352694, 114352930, gfzf, GSTe6, 114354591, GSTt1, GSTo2, GSTd2, GSTd3, 114360772, 114360773, GSTd1, 114362834, GSTe2, GSTo3, 114366528; prostaglandin-H2 D-isomerase / glutathione transferase: GSTs1, 114365341.
* 2-Bromoacetaldehyde => S-(Formylmethyl)glutathione. 2-Bromoacetaldehyde + Glutathione <=> S-(Formylmethyl)glutathione + Hydrobromic acid (R07116, EC 2.5.1.18). Catalysed by glutathione S-transferase: 114351143, 114351144, 114352693, 114352694, 114352930, gfzf, GSTe6, 114354591, GSTt1, GSTo2, GSTd2, GSTd3, 114360772, 114360773, GSTd1, 114362834, GSTe2, GSTo3, 114366528; prostaglandin-H2 D-isomerase / glutathione transferase: GSTs1, 114365341.
* 1,2-Dibromoethane => Glutathione episulfonium ion. 1,2-Dibromoethane + Glutathione + H+ <=> Glutathione episulfonium ion + 2 Hydrobromic acid (R07113, EC 2.5.1.18). Catalysed by glutathione S-transferase: 114351143, 114351144, 114352693, 114352694, 114352930, gfzf, GSTe6, 114354591, GSTt1, GSTo2, GSTd2, GSTd3, 114360772, 114360773, GSTd1, 114362834, GSTe2, GSTo3, 114366528; prostaglandin-H2 D-isomerase / glutathione transferase: GSTs1, 114365341.
* Aflatoxin B1-exo-8,9-epoxide => Aflatoxin B1exo-8,9-epoxide-GSH. Aflatoxin B1-exo-8,9-epoxide + Glutathione <=> Aflatoxin B1exo-8,9-epoxide-GSH (R09409, EC 2.5.1.18). Catalysed by glutathione S-transferase: 114351143, 114351144, 114352693, 114352694, 114352930, gfzf, GSTe6, 114354591, GSTt1, GSTo2, GSTd2, GSTd3, 114360772, 114360773, GSTd1, 114362834, GSTe2, GSTo3, 114366528; prostaglandin-H2 D-isomerase / glutathione transferase: GSTs1, 114365341.
* 4-(N-Nitrosomethylamino)-1-(3-pyridyl)-1-butanone => 4-(Methylnitrosamino)-1-(3-pyridyl)-1-butanol. 4-(N-Nitrosomethylamino)-1-(3-pyridyl)-1-butanone + NADPH + H+ <=> 4-(Methylnitrosamino)-1-(3-pyridyl)-1-butanol + NADP+ (R09420, EC 1.1.1.184). Catalysed by carbonyl reductase 1: 114352318, 114354516, 114357079, 114362201, 114362202, 114362540, 114362541, 114362542, 114364988.
* Links 4-(Methylnitrosamino)-1-(3-pyridyl)-1-butanol and 4-(Methylnitrosamino)-1-(3-pyridyl)-1-butanol glucuronide. 4-(Methylnitrosamino)-1-(3-pyridyl)-1-butanol + UDP-glucuronate <=> 4-(Methylnitrosamino)-1-(3-pyridyl)-1-butanol glucuronide + UDP (R09426, EC 2.4.1.17). Catalysed by glucuronosyltransferase: UGT42A1, UGT44A1, 114350091, UGT46A2, 114352631, 114352649, 114353020, Ugt2, 114357080, 114357096, 114357098, 114357099, 114357101, 114357102, 114357736, 114357739, 114357741, 114358082, 114358169, 114358489, 114358977, 114360715, 114360717, 114363589, 114364052, 114365421, 114365422, 114365436, UGT47A1, 114366667, 114366669.
* Links 4-(Methylnitrosamino)-1-(3-pyridyl)-1-butanol and NNAL-N-glucuronide. 4-(Methylnitrosamino)-1-(3-pyridyl)-1-butanol + UDP-glucuronate <=> NNAL-N-glucuronide + UDP (R09427, EC 2.4.1.17). Catalysed by glucuronosyltransferase: UGT42A1, UGT44A1, 114350091, UGT46A2, 114352631, 114352649, 114353020, Ugt2, 114357080, 114357096, 114357098, 114357099, 114357101, 114357102, 114357736, 114357739, 114357741, 114358082, 114358169, 114358489, 114358977, 114360715, 114360717, 114363589, 114364052, 114365421, 114365422, 114365436, UGT47A1, 114366667, 114366669.
